One subsystem of EMBL GEMs Bordetella holmesii ATCC 51541, a genome-scale metabolic model of Bordetella holmesii ATCC 51541: 128 reactions and 19 genes.
The model file names no subsystems; reactions are grouped by the subsystem or pathway that their identifiers have in BiGG, VMH, KEGG or MetaCyc, so a group may be only a fragment of its pathway.

- Dodecanoyl-ACP (n-C12:0ACP) + H+ + Phosphate → Acyl carrier protein + Dodecanoly-phosphate (n-C12:0) in the cytosol. Acyl-(acyl carrier protein):phosphate acyltransferase (C12:0), encoded by plsX and acpP.
- Dodecanoly-phosphate (n-C12:0) + Glycerol 3-phosphate → 1-dodecanoyl-sn-glycerol 3-phosphate + H+ + Phosphate in the cytosol. Acyl-phosphate:glycerol-3-phosphate acyltransferase (C12:0), encoded by plsY.
- 1-dodecanoyl-sn-glycerol 3-phosphate + Dodecanoyl-ACP (n-C12:0ACP) → Acyl carrier protein + 1,2-didodecanoyl-sn-glycerol 3-phosphate in the cytosol. 1-tetradecanoyl-sn-glycerol 3-phosphate O-acyltransferase (n-C12:0) (EC 2.3.1.51), encoded by LK440_RS00495.
- CTP + H+ + 1,2-didodecanoyl-sn-glycerol 3-phosphate → CDP-1,2-didodecanoylglycerol + Diphosphate in the cytosol. CDP-diacylglycerol synthetase (n-C12:0) (EC 2.7.7.41), encoded by LK440_RS07275.
- CDP-1,2-didodecanoylglycerol + Glycerol 3-phosphate → CMP + H+ + Phosphatidylglycerophosphate (didodecanoyl, n-C12:0) in the cytosol. Phosphatidylglycerol synthase (n-C12:0) (EC 2.7.8.5), encoded by pgsA.
- H2O + Phosphatidylglycerophosphate (didodecanoyl, n-C12:0) → Phosphatidylglycerol (didodecanoyl, n-C12:0) + Phosphate in the cytosol. Phosphatidylglycerol phosphate phosphatase (n-C14:0) (EC 3.1.3.27), encoded by LK440_RS03380.
- CDP-1,2-didodecanoylglycerol + L-Serine → CMP + H+ + Phosphatidylserine (didodecanoyl, n-C12:0) in the cytosol. Phosphatidylserine syntase (n-C12:0) (EC 2.7.8.8), encoded by pssA.
- H+ + Phosphatidylserine (didodecanoyl, n-C12:0) → CO2 + Phosphatidylethanolamine (didodecanoyl, n-C12:0) in the cytosol. Phosphatidylserine decarboxylase (n-C12:0) (EC 4.1.1.65), encoded by asd.
- H+ + Myristoyl-ACP (n-C14:0ACP) + Phosphate → Acyl carrier protein + Tetradecanoyl-phosphate (n-C14:0) in the cytosol. Acyl-(acyl carrier protein):phosphate acyltransferase (C14:0), encoded by plsX and acpP.
- Glycerol 3-phosphate + Tetradecanoyl-phosphate (n-C14:0) → 1-tetradecanoyl-sn-glycerol 3-phosphate + H+ + Phosphate in the cytosol. Acyl-phosphate:glycerol-3-phosphate acyltransferase (C14:0), encoded by plsY.
- 1-tetradecanoyl-sn-glycerol 3-phosphate + Myristoyl-ACP (n-C14:0ACP) → Acyl carrier protein + 1,2-ditetradecanoyl-sn-glycerol 3-phosphate in the cytosol. 1-tetradecanoyl-sn-glycerol 3-phosphate O-acyltransferase (n-C14:0) (EC 2.3.1.51), encoded by LK440_RS00495.
- CTP + H+ + 1,2-ditetradecanoyl-sn-glycerol 3-phosphate → CDP-1,2-ditetradecanoylglycerol + Diphosphate in the cytosol. CDP-diacylglycerol synthetase (n-C14:0) (EC 2.7.7.41), no gene assigned.
- CDP-1,2-ditetradecanoylglycerol + Glycerol 3-phosphate → CMP + H+ + Phosphatidylglycerophosphate (ditetradecanoyl, n-C14:0) in the cytosol. Phosphatidylglycerol synthase (n-C14:0), encoded by pgsA.
- H2O + Tetradecanoyl-phosphate (n-C14:0) → 2 H+ + Phosphate + Tetradecanoate (n-C14:0) in the cytosol. Acylphosphatase (C14:0), encoded by LK440_RS15430.
- 2-Acyl-sn-glycero-3-phosphoethanolamine (n-C14:0) + ATP + Tetradecanoate (n-C14:0) → AMP + Phosphatidylethanolamine (ditetradecanoyl, n-C14:0) + Diphosphate in the cytosol. 2-acyl-glycerophospho-ethanolamine acyltransferase (n-C14:0), no gene assigned.
- 2-Acyl-sn-glycero-3-phosphoglycerol (n-C14:0) + ATP + Tetradecanoate (n-C14:0) → AMP + Phosphatidylglycerol (ditetradecanoyl, n-C14:0) + Diphosphate in the cytosol. 2-acyl-glycerophospho-glycerol acyltransferase (n-C14:0), no gene assigned.
- H+ + Phosphate + Cis-tetradec-7-enoyl-[acyl-carrier protein] (n-C14:1) → Acyl carrier protein + Tetradecanoyl-phosphate (n-C14:1) in the cytosol. Acyl-(acyl carrier protein):phosphate acyltransferase (C14:1), encoded by plsX and acpP.
- Glycerol 3-phosphate + Tetradecanoyl-phosphate (n-C14:1) → 1-tetradec-7-enoyl-sn-glycerol 3-phosphate + H+ + Phosphate in the cytosol. Acyl-phosphate:glycerol-3-phosphate acyltransferase (C14:1), encoded by plsY.
- 1-tetradec-7-enoyl-sn-glycerol 3-phosphate + Cis-tetradec-7-enoyl-[acyl-carrier protein] (n-C14:1) → Acyl carrier protein + 1,2-ditetradec-7-enoyl-sn-glycerol 3-phosphate in the cytosol. 1-tetradec-7-enoyl-sn-glycerol 3-phosphate O-acyltransferase (n-C14:1) (EC 2.3.1.51), encoded by LK440_RS00495.
- CTP + H+ + 1,2-ditetradec-7-enoyl-sn-glycerol 3-phosphate → CDP-1,2-ditetradec-7-enoylglycerol + Diphosphate in the cytosol. CDP-diacylglycerol synthetase (n-C14:1) (EC 2.7.7.41), no gene assigned.
- CDP-1,2-ditetradec-7-enoylglycerol + Glycerol 3-phosphate → CMP + H+ + Phosphatidylglycerophosphate (ditetradec-7-enoyl, n-C14:1) in the cytosol. Phosphatidylglycerol synthase (n-C14:1), encoded by pgsA.
- H2O + Tetradecanoyl-phosphate (n-C14:1) → 2 H+ + Phosphate + Tetradecenoate (n-C14:1) in the cytosol. Acylphosphatase (C14:1), encoded by LK440_RS15430.
- 2-Acyl-sn-glycero-3-phosphoethanolamine (n-C14:1) + ATP + Tetradecenoate (n-C14:1) → AMP + Phosphatidylethanolamine (ditetradec-7-enoyl, n-C14:1) + Diphosphate in the cytosol. 2-acyl-glycerophospho-ethanolamine acyltransferase (n-C14:1), no gene assigned.
- 2-Acyl-sn-glycero-3-phosphoglycerol (n-C14:1) + ATP + Tetradecenoate (n-C14:1) → AMP + Phosphatidylglycerol (ditetradec-7-enoyl, n-C14:1) + Diphosphate in the cytosol. 2-acyl-glycerophospho-glycerol acyltransferase (n-C14:1), no gene assigned.
- H+ + Palmitoyl-ACP (n-C16:0ACP) + Phosphate → Acyl carrier protein + Hexadecanoyl-phosphate (n-C16:0) in the cytosol. Acyl-(acyl carrier protein):phosphate acyltransferase (C16:0), encoded by plsX and acpP.
- Glycerol 3-phosphate + Hexadecanoyl-phosphate (n-C16:0) → 1-hexadecanoyl-sn-glycerol 3-phosphate + H+ + Phosphate in the cytosol. Acyl-phosphate:glycerol-3-phosphate acyltransferase (C16:0), encoded by plsY.
- 1-hexadecanoyl-sn-glycerol 3-phosphate + Palmitoyl-ACP (n-C16:0ACP) → Acyl carrier protein + 1,2-dihexadecanoyl-sn-glycerol 3-phosphate in the cytosol. 1-hexadecanoyl-sn-glycerol 3-phosphate O-acyltransferase (n-C16:0) (EC 2.3.1.51), encoded by LK440_RS00495.
- CTP + H+ + 1,2-dihexadecanoyl-sn-glycerol 3-phosphate → CDP-1,2-dihexadecanoylglycerol + Diphosphate in the cytosol. CDP-diacylglycerol synthetase (n-C16:0) (EC 2.7.7.41), encoded by LK440_RS07275.
- CDP-1,2-dihexadecanoylglycerol + Myo-Inositol → CMP + H+ + Phosphatidyl 1D myo inositol in the cytosol. CDPPT160, no gene assigned.
- CDP-1,2-dihexadecanoylglycerol + Glycerol 3-phosphate → CMP + H+ + Phosphatidylglycerophosphate (dihexadecanoyl, n-C16:0) in the cytosol. Phosphatidylglycerol synthase (n-C16:0) (EC 2.7.8.5), encoded by pgsA.
- H2O + Phosphatidylglycerophosphate (dihexadecanoyl, n-C16:0) → Phosphatidylglycerol (dihexadecanoyl, n-C16:0) + Phosphate in the cytosol. Phosphatidylglycerol phosphate phosphatase (n-C16:0) (EC 3.1.3.27), encoded by LK440_RS03380.
- CDP-1,2-dihexadecanoylglycerol + L-Serine → CMP + H+ + Phosphatidylserine (dihexadecanoyl, n-C16:0) in the cytosol. Phosphatidylserine syntase (n-C16:0) (EC 2.7.8.8), encoded by pssA.
- H+ + Phosphatidylserine (dihexadecanoyl, n-C16:0) → CO2 + Phosphatidylethanolamine (dihexadecanoyl, n-C16:0) in the cytosol. Phosphatidylserine decarboxylase (n-C16:0) (EC 4.1.1.65), encoded by asd.
- H2O + 1,2-dihexadecanoyl-sn-glycerol 3-phosphate → 1,2-Diacyl-sn-glycerol (dihexadecanoyl, n-C16:0) + Phosphate in the cytosol. Phosphatidate phosphatase (n-C16:0) (EC 3.1.3.4), encoded by LK440_RS08120.
- 1,2-Diacyl-sn-glycerol (dihexadecanoyl, n-C16:0) + ATP → ADP + H+ + 1,2-dihexadecanoyl-sn-glycerol 3-phosphate in the cytosol. Diacylglycerol kinase (n-C16:0) (EC 2.7.1.107), encoded by LK440_RS03400.
- H2O + Hexadecanoyl-phosphate (n-C16:0) → 2 H+ + Hexadecanoate (n-C16:0) + Phosphate in the cytosol. Acylphosphatase (C16:0), encoded by LK440_RS15430.
- H+ + Cis-hexadec-9-enoyl-[acyl-carrier protein] (n-C16:1) + Phosphate → Acyl carrier protein + Hexadecanoyl-phosphate (n-C16:1) in the cytosol. Acyl-(acyl carrier protein):phosphate acyltransferase (C16:1), encoded by plsX and acpP.
- Glycerol 3-phosphate + Hexadecanoyl-phosphate (n-C16:1) → 1-hexadec-9-enoyl-sn-glycerol 3-phosphate + H+ + Phosphate in the cytosol. Acyl-phosphate:glycerol-3-phosphate acyltransferase (C16:1), encoded by plsY.
- 1-hexadec-9-enoyl-sn-glycerol 3-phosphate + Cis-hexadec-9-enoyl-[acyl-carrier protein] (n-C16:1) → Acyl carrier protein + 1,2-dihexadec-9-enoyl-sn-glycerol 3-phosphate in the cytosol. 1-hexadec-7-enoyl-sn-glycerol 3-phosphate O-acyltransferase (n-C16:1) (EC 2.3.1.51), encoded by LK440_RS00495.
- CTP + H+ + 1,2-dihexadec-9-enoyl-sn-glycerol 3-phosphate → CDP-1,2-dihexadec-9-enoylglycerol + Diphosphate in the cytosol. CDP-diacylglycerol synthetase (n-C16:1) (EC 2.7.7.41), encoded by LK440_RS07275.
- CDP-1,2-dihexadec-9-enoylglycerol + Glycerol 3-phosphate → CMP + H+ + Phosphatidylglycerophosphate (dihexadec-9-enoyl, n-C16:1) in the cytosol. Phosphatidylglycerol synthase (n-C16:1) (EC 2.7.8.5), encoded by pgsA.
- H2O + Phosphatidylglycerophosphate (dihexadec-9-enoyl, n-C16:1) → Phosphatidylglycerol (dihexadec-9-enoyl, n-C16:1) + Phosphate in the cytosol. Phosphatidylglycerol phosphate phosphatase (n-C16:1) (EC 3.1.3.27), encoded by LK440_RS03380.
- CDP-1,2-dihexadec-9-enoylglycerol + L-Serine → CMP + H+ + Phosphatidylserine (dihexadec-9-enoyl, n-C16:1) in the cytosol. Phosphatidylserine syntase (n-C16:1) (EC 2.7.8.8), encoded by pssA.
- H+ + Phosphatidylserine (dihexadec-9-enoyl, n-C16:1) → CO2 + Phosphatidylethanolamine (dihexadec-9enoyl, n-C16:1) in the cytosol. Phosphatidylserine decarboxylase (n-C16:1) (EC 4.1.1.65), encoded by asd.
- H2O + Hexadecanoyl-phosphate (n-C16:1) → 2 H+ + Hexadecenoate (n-C16:1) + Phosphate in the cytosol. Acylphosphatase (C16:1), encoded by LK440_RS15430.
- 2-Acyl-sn-glycero-3-phosphoethanolamine (n-C16:1) + ATP + Hexadecenoate (n-C16:1) → AMP + Phosphatidylethanolamine (dihexadec-9enoyl, n-C16:1) + Diphosphate in the cytosol. 2-acyl-glycerophospho-ethanolamine acyltransferase (n-C16:1), no gene assigned.
- H+ + Octadecanoyl-ACP (n-C18:0ACP) + Phosphate → Acyl carrier protein + Octadecanoyl-phosphate (n-C18:0) in the cytosol. Acyl-(acyl carrier protein):phosphate acyltransferase (C18:0), encoded by plsX and acpP.
- Glycerol 3-phosphate + Octadecanoyl-phosphate (n-C18:0) → 1-octadecanoyl-sn-glycerol 3-phosphate + H+ + Phosphate in the cytosol. Acyl-phosphate:glycerol-3-phosphate acyltransferase (C18:0), encoded by plsY.
- 1-octadecanoyl-sn-glycerol 3-phosphate + Octadecanoyl-ACP (n-C18:0ACP) → Acyl carrier protein + 1,2-dioctadecanoyl-sn-glycerol 3-phosphate in the cytosol. 1-octadecanoyl-sn-glycerol 3-phosphate O-acyltransferase (n-C18:0) (EC 2.3.1.51), encoded by LK440_RS00495.
- CTP + H+ + 1,2-dioctadecanoyl-sn-glycerol 3-phosphate → CDP-1,2-dioctadecanoylglycerol + Diphosphate in the cytosol. CDP-diacylglycerol synthetase (n-C18:0) (EC 2.7.7.41), encoded by LK440_RS07275.
- CDP-1,2-dioctadecanoylglycerol + Glycerol 3-phosphate → CMP + H+ + Phosphatidylglycerophosphate (dioctadecanoyl, n-C18:0) in the cytosol. Phosphatidylglycerol synthase (n-C18:0) (EC 2.7.8.5), encoded by pgsA.
- H2O + Phosphatidylglycerophosphate (dioctadecanoyl, n-C18:0) → Phosphatidylglycerol (dioctadecanoyl, n-C18:0) + Phosphate in the cytosol. Phosphatidylglycerol phosphate phosphatase (n-C18:0) (EC 3.1.3.27), encoded by LK440_RS03380.
- CDP-1,2-dioctadecanoylglycerol + L-Serine → CMP + H+ + Phosphatidylserine (dioctadecanoyl, n-C18:0) in the cytosol. Phosphatidylserine syntase (n-C18:0) (EC 2.7.8.8), encoded by pssA.
- H+ + Phosphatidylserine (dioctadecanoyl, n-C18:0) → CO2 + Phosphatidylethanolamine (dioctadecanoyl, n-C18:0) in the cytosol. Phosphatidylserine decarboxylase (n-C18:0) (EC 4.1.1.65), encoded by asd.
- H2O + Octadecanoyl-phosphate (n-C18:0) → 2 H+ + Octadecanoate (n-C18:0) + Phosphate in the cytosol. Acylphosphatase (C18:0), encoded by LK440_RS15430.
- H+ + Cis-octadec-11-enoyl-[acyl-carrier protein] (n-C18:1) + Phosphate → Acyl carrier protein + Octadecanoyl-phosphate (n-C18:1) in the cytosol. Acyl-(acyl carrier protein):phosphate acyltransferase (C18:1), encoded by plsX and acpP.
- Glycerol 3-phosphate + Octadecanoyl-phosphate (n-C18:1) → 1-octadec-11-enoyl-sn-glycerol 3-phosphate + H+ + Phosphate in the cytosol. Acyl-phosphate:glycerol-3-phosphate acyltransferase (C18:1), encoded by plsY.
- 1-octadec-11-enoyl-sn-glycerol 3-phosphate + Cis-octadec-11-enoyl-[acyl-carrier protein] (n-C18:1) → Acyl carrier protein + 1,2-dioctadec-11-enoyl-sn-glycerol 3-phosphate in the cytosol. 1-octadec-7-enoyl-sn-glycerol 3-phosphate O-acyltransferase (n-C18:1) (EC 2.3.1.51), encoded by LK440_RS00495.
- CTP + H+ + 1,2-dioctadec-11-enoyl-sn-glycerol 3-phosphate → CDP-1,2-dioctadec-11-enoylglycerol + Diphosphate in the cytosol. CDP-diacylglycerol synthetase (n-C18:1) (EC 2.7.7.41), encoded by LK440_RS07275.
- CDP-1,2-dioctadec-11-enoylglycerol + Glycerol 3-phosphate → CMP + H+ + Phosphatidylglycerophosphate (dioctadec-11-enoyl, n-C18:1) in the cytosol. Phosphatidylglycerol synthase (n-C18:1) (EC 2.7.8.5), encoded by pgsA.
- H2O + Phosphatidylglycerophosphate (dioctadec-11-enoyl, n-C18:1) → Phosphatidylglycerol (dioctadec-11-enoyl, n-C18:1) + Phosphate in the cytosol. Phosphatidylglycerol phosphate phosphatase (n-C18:1) (EC 3.1.3.27), encoded by LK440_RS03380.
- CDP-1,2-dioctadec-11-enoylglycerol + L-Serine → CMP + H+ + Phosphatidylserine (dioctadec-11-enoyl, n-C18:1) in the cytosol. Phosphatidylserine syntase (n-C18:1) (EC 2.7.8.8), encoded by pssA.
- H+ + Phosphatidylserine (dioctadec-11-enoyl, n-C18:1) → CO2 + Phosphatidylethanolamine (dioctadec-11-enoyl, n-C18:1) in the cytosol. Phosphatidylserine decarboxylase (n-C18:1) (EC 4.1.1.65), encoded by asd.
- H2O + 1,2-dioctadec-11-enoyl-sn-glycerol 3-phosphate → 1,2-Diacyl-sn-glycerol (dioctadec-11-enoyl, n-C18:1) + Phosphate in the cytosol. Phosphatidate phosphatase (n-C18:1), no gene assigned.
- 1,2-Diacyl-sn-glycerol (dioctadec-11-enoyl, n-C18:1) + ATP → ADP + H+ + 1,2-dioctadec-11-enoyl-sn-glycerol 3-phosphate in the cytosol. Diacylglycerol kinase (n-C18:1), encoded by LK440_RS03400.
- H2O + Octadecanoyl-phosphate (n-C18:1) → 2 H+ + Octadecenoate (n-C18:1) + Phosphate in the cytosol. Acylphosphatase (C18:1), encoded by LK440_RS15430.
- 2-Acyl-sn-glycero-3-phosphoethanolamine (n-C18:1) + ATP + Octadecenoate (n-C18:1) → AMP + Phosphatidylethanolamine (dioctadec-11-enoyl, n-C18:1) + Diphosphate in the cytosol. 2-acyl-glycerophospho-ethanolamine acyltransferase (n-C18:1), no gene assigned.
- 1,2-Diacyl-sn-glycerol (didodecanoyl, n-C12:0) + ATP → ADP + H+ + 1,2-didodecanoyl-sn-glycerol 3-phosphate in the cytosol. Diacylglycerol kinase (n-C12:0), encoded by LK440_RS03400.
- 1,2-Diacyl-sn-glycerol (ditetradecanoyl, n-C14:0) + ATP → ADP + H+ + 1,2-ditetradecanoyl-sn-glycerol 3-phosphate in the cytosol. Diacylglycerol kinase (n-C14:0), encoded by LK440_RS03400.
- 1,2-Diacyl-sn-glycerol (ditetradec-7-enoyl, n-C14:1) + ATP → ADP + H+ + 1,2-ditetradec-7-enoyl-sn-glycerol 3-phosphate in the cytosol. Diacylglycerol kinase (n-C14:1), encoded by LK440_RS03400.
- 1,2-Diacyl-sn-glycerol (dihexadec-9-enoyl, n-C16:1) + ATP → ADP + H+ + 1,2-dihexadec-9-enoyl-sn-glycerol 3-phosphate in the cytosol. Diacylglycerol kinase (n-C16:1), encoded by LK440_RS03400.
- Sn-Glycero-3-phosphocholine + H2O → Choline + Glycerol 3-phosphate + H+ in the cytosol. Glycerophosphodiester phosphodiesterase (Glycerophosphocholine) (EC 3.1.4.46), encoded by ugpQ.
- Glycerol 3-phosphate + NAD+ ⇌ Dihydroxyacetone phosphate + H+ + NADH in the cytosol. Glycerol-3-phosphate dehydrogenase (NAD) (EC 1.1.1.94), encoded by LK440_RS00665 or LK440_RS17725.
- Dihydroxyacetone phosphate + H+ + NADPH → Glycerol 3-phosphate + NADP+ in the cytosol. Glycerol-3-phosphate dehydrogenase (NADP) (EC 1.1.1.94), encoded by LK440_RS17725.
- Glycerophosphoserine + H2O → Glycerol 3-phosphate + H+ + L-Serine in the cytosol. Glycerophosphodiester phosphodiesterase (Glycerophosphoserine) (EC 3.1.4.46), encoded by ugpQ.
- Glycerophosphoglycerol + H2O → Glycerol + Glycerol 3-phosphate + H+ in the cytosol. Glycerophosphodiester phosphodiesterase (Glycerophosphoglycerol) (EC 3.1.4.46), encoded by ugpQ.
- Sn-Glycero-3-phospho-1-inositol + H2O → Glycerol 3-phosphate + H+ + Myo-Inositol in the cytosol. Glycerophosphodiester phosphodiesterase (Glycerophosphoinositol) (EC 3.1.4.44), encoded by ugpQ.
- 2-tetradec-7-enoyl-sn-glycerol 3-phosphate + H2O → Glycerol 3-phosphate + 2 H+ + Tetradecenoate (n-C14:1) in the cytosol. Lysophospholipase L2 (2-acylglycerophosphotidate, n-C14:1) (EC 3.1.1.5), no gene assigned.
- 2-hexadecanoyl-sn-glycerol 3-phosphate + H2O → Glycerol 3-phosphate + 2 H+ + Hexadecanoate (n-C16:0) in the cytosol. Lysophospholipase L2 (2-acylglycerophosphotidate, n-C16:0) (EC 3.1.1.5), no gene assigned.
- 2-hexadec-9-enoyl-sn-glycerol 3-phosphate + H2O → Glycerol 3-phosphate + 2 H+ + Hexadecenoate (n-C16:1) in the cytosol. Lysophospholipase L2 (2-acylglycerophosphotidate, n-C16:1), no gene assigned.
- 2-octadecanoyl-sn-glycerol 3-phosphate + H2O → Glycerol 3-phosphate + 2 H+ + Octadecanoate (n-C18:0) in the cytosol. Lysophospholipase L2 (2-acylglycerophosphotidate, n-C18:0) (EC 3.1.1.5), no gene assigned.
- 2-octadec-11-enoyl-sn-glycerol 3-phosphate + H2O → Glycerol 3-phosphate + 2 H+ + Octadecenoate (n-C18:1) in the cytosol. Lysophospholipase L2 (2-acylglycerophosphotidate, n-C18:1), no gene assigned.
- 2-Acyl-sn-glycero-3-phosphoethanolamine (n-C16:0) + H2O → Sn-Glycero-3-phosphoethanolamine + H+ + Hexadecanoate (n-C16:0) in the cytosol. Lysophospholipase L2 (2-acylglycerophosphoethanolamine, n-C16:0) (EC 3.1.1.5), encoded by LK440_RS14820.
- Sn-Glycero-3-phosphoethanolamine + H2O → Ethanolamine + Glycerol 3-phosphate + H+ in the cytosol. Glycerophosphodiester phosphodiesterase (Glycerophosphoethanolamine) (EC 3.1.4.46), encoded by ugpQ.
- 2-Acyl-sn-glycero-3-phosphoethanolamine (n-C18:0) + H2O → Sn-Glycero-3-phosphoethanolamine + H+ + Octadecanoate (n-C18:0) in the cytosol. Lysophospholipase L2 (2-acylglycerophosphoethanolamine, n-C18:0) (EC 3.1.1.5), encoded by LK440_RS14820.
- 2-Acyl-sn-glycero-3-phosphoethanolamine (n-C18:1) + H2O → Sn-Glycero-3-phosphoethanolamine + H+ + Octadecenoate (n-C18:1) in the cytosol. Lysophospholipase L2 (2-acylglycerophosphoethanolamine, n-C18:1), no gene assigned.
- H2O + Phosphatidylglycerophosphate (didodecanoyl, n-C12:0) → Phosphatidylglycerol (didodecanoyl, n-C12:0) + Phosphate in the periplasm. Phosphatidylglycerol phosphate phosphatase (periplasm, n-C14:0) (EC 3.1.3.27), encoded by LK440_RS03380.
- 2 Phosphatidylglycerol (didodecanoyl, n-C12:0) ⇌ Cardiolipin (tetradodecanoyl, n-C12:0) + Glycerol in the periplasm. Cardiolipin synthase (periplasmic, n-C12:0), encoded by LK440_RS04550 or LK440_RS00365 or clsB.
- Cardiolipin (tetradodecanoyl, n-C12:0) + H2O → H+ + 1,2-didodecanoyl-sn-glycerol 3-phosphate + Phosphatidylglycerol (didodecanoyl, n-C12:0) in the periplasm. Cardiolipin hydrolase (periplasm, n-C12:0), no gene assigned.
- H2O + 1,2-didodecanoyl-sn-glycerol 3-phosphate → 1,2-Diacyl-sn-glycerol (didodecanoyl, n-C12:0) + Phosphate in the periplasm. Phosphatidate phosphatase (periplasmic, n-C12:0), no gene assigned.
- 2 Phosphatidylglycerol (ditetradecanoyl, n-C14:0) ⇌ Cardiolipin (tetratetradecanoyl, n-C14:0) + Glycerol in the periplasm. Cardiolipin synthase (periplasmic, n-C14:0), encoded by LK440_RS04550 or LK440_RS00365 or clsB.
- Cardiolipin (tetratetradecanoyl, n-C14:0) + H2O → H+ + 1,2-ditetradecanoyl-sn-glycerol 3-phosphate + Phosphatidylglycerol (ditetradecanoyl, n-C14:0) in the periplasm. Cardiolipin hydrolase (periplasm, n-C14:0), no gene assigned.
- H2O + 1,2-ditetradecanoyl-sn-glycerol 3-phosphate → 1,2-Diacyl-sn-glycerol (ditetradecanoyl, n-C14:0) + Phosphate in the periplasm. Phosphatidate phosphatase (periplasmic, n-C14:0), no gene assigned.
- H2O + 1,2-ditetradecanoyl-sn-glycerol 3-phosphate → 1-tetradecanoyl-sn-glycerol 3-phosphate + H+ + Tetradecanoate (n-C14:0) in the periplasm. Phospholipase A2 (phosphatidate, n-C14:0) (periplasm) (EC 3.1.1.4), no gene assigned.
- 1-tetradecanoyl-sn-glycerol 3-phosphate + H2O → Glycerol 3-phosphate + H+ + Tetradecanoate (n-C14:0) in the periplasm. Lysophospholipase L1 (2-acylglycerophosphotidate, n-C14:0) (periplasm) (EC 3.1.1.5), no gene assigned.
- H2O + Phosphatidylglycerol (ditetradecanoyl, n-C14:0) → 2-Acyl-sn-glycero-3-phosphoglycerol (n-C14:0) + H+ + Tetradecanoate (n-C14:0) in the periplasm. Phospholipase A1 (phosphatidylglycerol, n-C14:0) (periplasm), no gene assigned.
- 2 Phosphatidylglycerol (ditetradec-7-enoyl, n-C14:1) ⇌ Cardiolipin (tetratetradec-7-enoyl, n-C14:1) + Glycerol in the periplasm. Cardiolipin synthase (periplasmic, n-C14:1), encoded by LK440_RS04550 or LK440_RS00365 or clsB.
- Cardiolipin (tetratetradec-7-enoyl, n-C14:1) + H2O → H+ + 1,2-ditetradec-7-enoyl-sn-glycerol 3-phosphate + Phosphatidylglycerol (ditetradec-7-enoyl, n-C14:1) in the periplasm. Cardiolipin hydrolase (periplasm, n-C14:1), no gene assigned.
- H2O + 1,2-ditetradec-7-enoyl-sn-glycerol 3-phosphate → 1,2-Diacyl-sn-glycerol (ditetradec-7-enoyl, n-C14:1) + Phosphate in the periplasm. Phosphatidate phosphatase (periplasmic, n-C14:1), no gene assigned.
- H2O + 1,2-ditetradec-7-enoyl-sn-glycerol 3-phosphate → 2-tetradec-7-enoyl-sn-glycerol 3-phosphate + Tetradecenoate (n-C14:1) in the periplasm. Phospholipase A1 (phosphatidate, n-C14:1) (periplasm) (EC 3.1.1.32), no gene assigned.
- H2O + Phosphatidylglycerol (ditetradec-7-enoyl, n-C14:1) → 2-Acyl-sn-glycero-3-phosphoglycerol (n-C14:1) + H+ + Tetradecenoate (n-C14:1) in the periplasm. Phospholipase A1 (phosphatidylglycerol, n-C14:1) (periplasm), no gene assigned.
- 2 Phosphatidylglycerol (dihexadecanoyl, n-C16:0) ⇌ Cardiolipin (tetrahexadecanoyl, n-C16:0) + Glycerol in the periplasm. Cardiolipin synthase (periplasmic, n-C16:0), encoded by LK440_RS04550 or LK440_RS00365 or clsB.
- Cardiolipin (tetrahexadecanoyl, n-C16:0) + H2O → H+ + 1,2-dihexadecanoyl-sn-glycerol 3-phosphate + Phosphatidylglycerol (dihexadecanoyl, n-C16:0) in the periplasm. Cardiolipin hydrolase (periplasm, n-C16:0), no gene assigned.
- H2O + 1,2-dihexadecanoyl-sn-glycerol 3-phosphate → 2-hexadecanoyl-sn-glycerol 3-phosphate + Hexadecanoate (n-C16:0) in the periplasm. Phospholipase A1 (phosphatidate, n-C16:0) (periplasm) (EC 3.1.1.32), no gene assigned.
- 2 Phosphatidylglycerol (dihexadec-9-enoyl, n-C16:1) ⇌ Cardiolipin (tetrahexadec-9-enoyl, n-C16:1) + Glycerol in the periplasm. Cardiolipin synthase (periplasmic, n-C16:1), encoded by LK440_RS04550 or LK440_RS00365 or clsB.
- Cardiolipin (tetrahexadec-9-enoyl, n-C16:1) + H2O → H+ + 1,2-dihexadec-9-enoyl-sn-glycerol 3-phosphate + Phosphatidylglycerol (dihexadec-9-enoyl, n-C16:1) in the periplasm. Cardiolipin hydrolase (periplasm, n-C16:1), no gene assigned.
- H2O + 1,2-dihexadec-9-enoyl-sn-glycerol 3-phosphate → 1,2-Diacyl-sn-glycerol (dihexadec-9-enoyl, n-C16:1) + Phosphate in the periplasm. Phosphatidate phosphatase (periplasmic, n-C16:1), no gene assigned.
- H2O + 1,2-dihexadec-9-enoyl-sn-glycerol 3-phosphate → 2-hexadec-9-enoyl-sn-glycerol 3-phosphate + Hexadecenoate (n-C16:1) in the periplasm. Phospholipase A1 (phosphatidate, n-C16:1) (periplasm), no gene assigned.
- 2 Phosphatidylglycerol (dioctadecanoyl, n-C18:0) ⇌ Cardiolipin (tetraoctadecanoyl, n-C18:0) + Glycerol in the periplasm. Cardiolipin synthase (periplasmic, n-C18:0), encoded by LK440_RS04550 or LK440_RS00365 or clsB.
- Cardiolipin (tetraoctadecanoyl, n-C18:0) + H2O → H+ + 1,2-dioctadecanoyl-sn-glycerol 3-phosphate + Phosphatidylglycerol (dioctadecanoyl, n-C18:0) in the periplasm. Cardiolipin hydrolase (periplasm, n-C18:0), no gene assigned.
- H2O + 1,2-dioctadecanoyl-sn-glycerol 3-phosphate → 2-octadecanoyl-sn-glycerol 3-phosphate + Octadecanoate (n-C18:0) in the periplasm. Phospholipase A1 (phosphatidate, n-C18:0) (periplasm) (EC 3.1.1.32), no gene assigned.
- 2 Phosphatidylglycerol (dioctadec-11-enoyl, n-C18:1) ⇌ Cardiolipin (tetraoctadec-11-enoyl, n-C18:1) + Glycerol in the periplasm. Cardiolipin synthase (periplasmic, n-C18:1), encoded by LK440_RS04550 or LK440_RS00365 or clsB.
- Cardiolipin (tetraoctadec-11-enoyl, n-C18:1) + H2O → H+ + 1,2-dioctadec-11-enoyl-sn-glycerol 3-phosphate + Phosphatidylglycerol (dioctadec-11-enoyl, n-C18:1) in the periplasm. Cardiolipin hydrolase (periplasm, n-C18:1), no gene assigned.
- H2O + 1,2-dioctadec-11-enoyl-sn-glycerol 3-phosphate → 2-octadec-11-enoyl-sn-glycerol 3-phosphate + Octadecenoate (n-C18:1) in the periplasm. Phospholipase A1 (phosphatidate, n-C18:1) (periplasm), no gene assigned.
- H2O + Phosphatidylglycerophosphate (ditetradecanoyl, n-C14:0) → Phosphatidylglycerol (ditetradecanoyl, n-C14:0) + Phosphate in the periplasm. Phosphatidylglycerol phosphate phosphatase (periplasm, n-C14:0), no gene assigned.
- H2O + Phosphatidylglycerophosphate (ditetradec-7-enoyl, n-C14:1) → Phosphatidylglycerol (ditetradec-7-enoyl, n-C14:1) + Phosphate in the periplasm. Phosphatidylglycerol phosphate phosphatase (periplasm, n-C14:1), no gene assigned.
- H2O + Phosphatidylglycerophosphate (dihexadecanoyl, n-C16:0) → Phosphatidylglycerol (dihexadecanoyl, n-C16:0) + Phosphate in the periplasm. Phosphatidylglycerol phosphate phosphatase (periplasm, n-C16:0) (EC 3.1.3.27), encoded by LK440_RS03380.
- H2O + Phosphatidylglycerophosphate (dihexadec-9-enoyl, n-C16:1) → Phosphatidylglycerol (dihexadec-9-enoyl, n-C16:1) + Phosphate in the periplasm. Phosphatidylglycerol phosphate phosphatase (periplasm, n-C16:1) (EC 3.1.3.27), encoded by LK440_RS03380.
- H2O + Phosphatidylglycerophosphate (dioctadecanoyl, n-C18:0) → Phosphatidylglycerol (dioctadecanoyl, n-C18:0) + Phosphate in the periplasm. Phosphatidylglycerol phosphate phosphatase (periplasm, n-C18:0) (EC 3.1.3.27), encoded by LK440_RS03380.
- H2O + Phosphatidylglycerophosphate (dioctadec-11-enoyl, n-C18:1) → Phosphatidylglycerol (dioctadec-11-enoyl, n-C18:1) + Phosphate in the periplasm. Phosphatidylglycerol phosphate phosphatase (periplasm, n-C18:1) (EC 3.1.3.27), encoded by LK440_RS03380.
- H2O + Phosphatidylethanolamine (ditetradecanoyl, n-C14:0) → 2-Acyl-sn-glycero-3-phosphoethanolamine (n-C14:0) + H+ + Tetradecanoate (n-C14:0) in the periplasm. Phospholipase A1 (phosphatidylethanolamine, n-C14:0) (periplasm), no gene assigned.
- H2O + Phosphatidylethanolamine (ditetradec-7-enoyl, n-C14:1) → 2-Acyl-sn-glycero-3-phosphoethanolamine (n-C14:1) + H+ + Tetradecenoate (n-C14:1) in the periplasm. Phospholipase A1 (phosphatidylethanolamine, n-C14:1) (periplasm), no gene assigned.
- H2O + Phosphatidylethanolamine (dihexadecanoyl, n-C16:0) → 2-Acyl-sn-glycero-3-phosphoethanolamine (n-C16:0) + H+ + Hexadecanoate (n-C16:0) in the periplasm. Phospholipase A1 (phosphatidylethanolamine, n-C16:0) (periplasm) (EC 3.1.1.32), no gene assigned.
- H2O + Phosphatidylethanolamine (dihexadec-9enoyl, n-C16:1) → 2-Acyl-sn-glycero-3-phosphoethanolamine (n-C16:1) + H+ + Hexadecenoate (n-C16:1) in the periplasm. Phospholipase A1 (phosphatidylethanolamine, n-C16:1) (periplasm), no gene assigned.
- H2O + Phosphatidylethanolamine (dioctadecanoyl, n-C18:0) → 2-Acyl-sn-glycero-3-phosphoethanolamine (n-C18:0) + H+ + Octadecanoate (n-C18:0) in the periplasm. Phospholipase A1 (phosphatidylethanolamine, n-C18:0) (periplasm) (EC 3.1.1.32), no gene assigned.
- H2O + Phosphatidylethanolamine (dioctadec-11-enoyl, n-C18:1) → 2-Acyl-sn-glycero-3-phosphoethanolamine (n-C18:1) + H+ + Octadecenoate (n-C18:1) in the periplasm. Phospholipase A1 (phosphatidylethanolamine, n-C18:1) (periplasm), no gene assigned.
- H2O + Phosphatidylethanolamine (didodecanoyl, n-C12:0) → 1-Acyl-sn-glycero-3-phosphoethanolamine (n-C12:0) + Dodecanoate (n-C12:0) + H+ in the periplasm. Phospholipase A2 (phosphatidylethanolamine, n-C12:0) (periplasm), no gene assigned.
- 1-Acyl-sn-glycero-3-phosphoethanolamine (n-C12:0) + H2O → Dodecanoate (n-C12:0) + Sn-Glycero-3-phosphoethanolamine + H+ in the periplasm. Lysophospholipase L1 (2-acylglycerophosphoethanolamine, n-C12:0) (periplasm), no gene assigned.

Subsystem: Glycerophospholipid metabolism